A KEGG organism pathway
Organism: Streptomyces avermitilis (Prokaryotes > Bacteria > Actinomycetota > Streptomyces)
The steps and any description are KEGG's general ones. This genome's genes are matched to them by orthology.

Reaction sequence 1:
(1) Acetyl-[acyl-carrier protein] + Malonyl-[acyl-carrier protein] => Acetoacetyl-[acp]. Acetyl-[acyl-carrier protein] + Malonyl-[acyl-carrier protein] <=> Acetoacetyl-[acp] + CO2 + Acyl-carrier protein (R04355, EC 2.3.1.179). Catalysed by 3-oxoacyl-[acyl-carrier-protein] synthase II: fabB1 (SAVERM_5785), fabB2 (SAVERM_2944), pks8-8 (SAVERM_3665), pks8-6 (SAVERM_3663).
(2) Acetoacetyl-[acp] <=> (3R)-3-Hydroxybutanoyl-[acyl-carrier protein]. (3R)-3-Hydroxybutanoyl-[acyl-carrier protein] + NADP+ <=> Acetoacetyl-[acp] + NADPH + H+ (R04533, EC 1.1.1.100). Catalysed by 3-oxoacyl-[acyl-carrier protein] reductase: SAVERM_6435, fabG7 (SAVERM_6462), fabG4 (SAVERM_3653), SAVERM_6197, pks9-7 (SAVERM_2387), fabG8 (SAVERM_7008), fabG9 (SAVERM_7259), SAVERM_2370, fabG3 (SAVERM_2502).
(3) (3R)-3-Hydroxybutanoyl-[acyl-carrier protein] <=> But-2-enoyl-[acyl-carrier protein]. (3R)-3-Hydroxybutanoyl-[acyl-carrier protein] <=> But-2-enoyl-[acyl-carrier protein] + H2O (R04428, EC 4.2.1.59). Catalysed by 3-hydroxyacyl-[acyl-carrier-protein] dehydratase: fabA (SAVERM_3654).
(4) But-2-enoyl-[acyl-carrier protein] <=> Butyryl-[acp]. Butyryl-[acp] + NAD+ <=> But-2-enoyl-[acyl-carrier protein] + NADH + H+ (R04429, EC 1.3.1.9). Catalysed by enoyl-[acyl-carrier protein] reductase / trans-2-enoyl-CoA reductase (NAD+): SAVERM_2367. Alternatively: Butyryl-[acp] + NADP+ <=> But-2-enoyl-[acyl-carrier protein] + NADPH + H+ (R04430, EC 1.3.1.104). Catalysed by enoyl-[acyl-carrier protein] reductase III: pks8-3 (SAVERM_3658).
(5) Butyryl-[acp] + Malonyl-[acyl-carrier protein] => 3-Oxohexanoyl-[acp]. Butyryl-[acp] + Malonyl-[acyl-carrier protein] <=> 3-Oxohexanoyl-[acp] + CO2 + Acyl-carrier protein (R04952, EC 2.3.1.179). Catalysed by 3-oxoacyl-[acyl-carrier-protein] synthase II: fabB1, fabB2, pks8-8, pks8-6.
(6) 3-Oxohexanoyl-[acp] <=> (3R)-3-Hydroxyhexanoyl-[acyl-carrier protein]. (3R)-3-Hydroxyhexanoyl-[acyl-carrier protein] + NADP+ <=> 3-Oxohexanoyl-[acp] + NADPH + H+ (R04953, EC 1.1.1.100). Catalysed by 3-oxoacyl-[acyl-carrier protein] reductase: SAVERM_6435, fabG7, fabG4, SAVERM_6197, pks9-7, fabG8, fabG9, SAVERM_2370, fabG3.
(7) (3R)-3-Hydroxyhexanoyl-[acyl-carrier protein] <=> trans-Hex-2-enoyl-[acp]. (3R)-3-Hydroxyhexanoyl-[acyl-carrier protein] <=> trans-Hex-2-enoyl-[acp] + H2O (R04954, EC 4.2.1.59). Catalysed by 3-hydroxyacyl-[acyl-carrier-protein] dehydratase: fabA.
(8) trans-Hex-2-enoyl-[acp] <=> Hexanoyl-[acp]. Hexanoyl-[acp] + NAD+ <=> trans-Hex-2-enoyl-[acp] + NADH + H+ (R04955, EC 1.3.1.9). Catalysed by enoyl-[acyl-carrier protein] reductase / trans-2-enoyl-CoA reductase (NAD+): SAVERM_2367. Alternatively: Hexanoyl-[acp] + NADP+ <=> trans-Hex-2-enoyl-[acp] + NADPH + H+ (R04956, EC 1.3.1.104). Catalysed by enoyl-[acyl-carrier protein] reductase III: pks8-3.
(9) Hexanoyl-[acp] + Malonyl-[acyl-carrier protein] => 3-Oxooctanoyl-[acp]. Hexanoyl-[acp] + Malonyl-[acyl-carrier protein] <=> 3-Oxooctanoyl-[acp] + CO2 + Acyl-carrier protein (R04957, EC 2.3.1.179). Catalysed by 3-oxoacyl-[acyl-carrier-protein] synthase II: fabB1, fabB2, pks8-8, pks8-6.
(10) 3-Oxooctanoyl-[acp] <=> (3R)-3-Hydroxyoctanoyl-[acyl-carrier protein]. (3R)-3-Hydroxyoctanoyl-[acyl-carrier protein] + NADP+ <=> 3-Oxooctanoyl-[acp] + NADPH + H+ (R04536, EC 1.1.1.100). Catalysed by 3-oxoacyl-[acyl-carrier protein] reductase: SAVERM_6435, fabG7, fabG4, SAVERM_6197, pks9-7, fabG8, fabG9, SAVERM_2370, fabG3.
(11) (3R)-3-Hydroxyoctanoyl-[acyl-carrier protein] <=> trans-Oct-2-enoyl-[acp]. (3R)-3-Hydroxyoctanoyl-[acyl-carrier protein] <=> trans-Oct-2-enoyl-[acp] + H2O (R04537, EC 4.2.1.59). Catalysed by 3-hydroxyacyl-[acyl-carrier-protein] dehydratase: fabA.
(12) trans-Oct-2-enoyl-[acp] <=> Octanoyl-[acp]. Octanoyl-[acp] + NAD+ <=> trans-Oct-2-enoyl-[acp] + NADH + H+ (R04958, EC 1.3.1.9). Catalysed by enoyl-[acyl-carrier protein] reductase / trans-2-enoyl-CoA reductase (NAD+): SAVERM_2367. Alternatively: Octanoyl-[acp] + NADP+ <=> trans-Oct-2-enoyl-[acp] + NADPH + H+ (R04959, EC 1.3.1.104). Catalysed by enoyl-[acyl-carrier protein] reductase III: pks8-3.
(13) Octanoyl-[acp] + Malonyl-[acyl-carrier protein] => 3-Oxodecanoyl-[acp]. Octanoyl-[acp] + Malonyl-[acyl-carrier protein] <=> 3-Oxodecanoyl-[acp] + CO2 + Acyl-carrier protein (R04960, EC 2.3.1.179). Catalysed by 3-oxoacyl-[acyl-carrier-protein] synthase II: fabB1, fabB2, pks8-8, pks8-6.
(14) 3-Oxodecanoyl-[acp] <=> (3R)-3-Hydroxydecanoyl-[acyl-carrier protein]. (3R)-3-Hydroxydecanoyl-[acyl-carrier protein] + NADP+ <=> 3-Oxodecanoyl-[acp] + NADPH (R04534, EC 1.1.1.100). Catalysed by 3-oxoacyl-[acyl-carrier protein] reductase: SAVERM_6435, fabG7, fabG4, SAVERM_6197, pks9-7, fabG8, fabG9, SAVERM_2370, fabG3.
(15) (3R)-3-Hydroxydecanoyl-[acyl-carrier protein] <=> trans-Dec-2-enoyl-[acp]. (3R)-3-Hydroxydecanoyl-[acyl-carrier protein] <=> trans-Dec-2-enoyl-[acp] + H2O (R04535, EC 4.2.1.59). Catalysed by 3-hydroxyacyl-[acyl-carrier-protein] dehydratase: fabA.
(16) trans-Dec-2-enoyl-[acp] <=> Decanoyl-[acp]. Decanoyl-[acp] + NAD+ <=> trans-Dec-2-enoyl-[acp] + NADH + H+ (R04961, EC 1.3.1.9). Catalysed by enoyl-[acyl-carrier protein] reductase / trans-2-enoyl-CoA reductase (NAD+): SAVERM_2367. Alternatively: Decanoyl-[acp] + NADP+ <=> trans-Dec-2-enoyl-[acp] + NADPH + H+ (R04962, EC 1.3.1.104). Catalysed by enoyl-[acyl-carrier protein] reductase III: pks8-3.
(17) Decanoyl-[acp] + Malonyl-[acyl-carrier protein] => 3-Oxododecanoyl-[acp]. Decanoyl-[acp] + Malonyl-[acyl-carrier protein] <=> 3-Oxododecanoyl-[acp] + CO2 + Acyl-carrier protein (R04963, EC 2.3.1.179). Catalysed by 3-oxoacyl-[acyl-carrier-protein] synthase II: fabB1, fabB2, pks8-8, pks8-6.
(18) 3-Oxododecanoyl-[acp] <=> (3R)-3-Hydroxydodecanoyl-[acyl-carrier protein]. (3R)-3-Hydroxydodecanoyl-[acyl-carrier protein] + NADP+ <=> 3-Oxododecanoyl-[acp] + NADPH + H+ (R04964, EC 1.1.1.100). Catalysed by 3-oxoacyl-[acyl-carrier protein] reductase: SAVERM_6435, fabG7, fabG4, SAVERM_6197, pks9-7, fabG8, fabG9, SAVERM_2370, fabG3.
(19) (3R)-3-Hydroxydodecanoyl-[acyl-carrier protein] <=> trans-Dodec-2-enoyl-[acp]. (3R)-3-Hydroxydodecanoyl-[acyl-carrier protein] <=> trans-Dodec-2-enoyl-[acp] + H2O (R04965, EC 4.2.1.59). Catalysed by 3-hydroxyacyl-[acyl-carrier-protein] dehydratase: fabA.
(20) trans-Dodec-2-enoyl-[acp] <=> Dodecanoyl-[acyl-carrier protein]. Dodecanoyl-[acyl-carrier protein] + NAD+ <=> trans-Dodec-2-enoyl-[acp] + NADH + H+ (R04724, EC 1.3.1.9). Catalysed by enoyl-[acyl-carrier protein] reductase / trans-2-enoyl-CoA reductase (NAD+): SAVERM_2367. Alternatively: Dodecanoyl-[acyl-carrier protein] + NADP+ <=> trans-Dodec-2-enoyl-[acp] + NADPH + H+ (R04725, EC 1.3.1.104). Catalysed by enoyl-[acyl-carrier protein] reductase III: pks8-3.
(21) Dodecanoyl-[acyl-carrier protein] + Malonyl-[acyl-carrier protein] => 3-Oxotetradecanoyl-[acp]. Dodecanoyl-[acyl-carrier protein] + Malonyl-[acyl-carrier protein] <=> 3-Oxotetradecanoyl-[acp] + CO2 + Acyl-carrier protein (R04726, EC 2.3.1.179). Catalysed by 3-oxoacyl-[acyl-carrier-protein] synthase II: fabB1, fabB2, pks8-8, pks8-6.
(22) 3-Oxotetradecanoyl-[acp] <=> (3R)-3-Hydroxytetradecanoyl-[acyl-carrier protein]. (3R)-3-Hydroxytetradecanoyl-[acyl-carrier protein] + NADP+ <=> 3-Oxotetradecanoyl-[acp] + NADPH + H+ (R04566, EC 1.1.1.100). Catalysed by 3-oxoacyl-[acyl-carrier protein] reductase: SAVERM_6435, fabG7, fabG4, SAVERM_6197, pks9-7, fabG8, fabG9, SAVERM_2370, fabG3.
(23) (3R)-3-Hydroxytetradecanoyl-[acyl-carrier protein] <=> trans-Tetradec-2-enoyl-[acp]. (3R)-3-Hydroxytetradecanoyl-[acyl-carrier protein] <=> trans-Tetradec-2-enoyl-[acp] + H2O (R04568, EC 4.2.1.59). Catalysed by 3-hydroxyacyl-[acyl-carrier-protein] dehydratase: fabA.
(24) trans-Tetradec-2-enoyl-[acp] <=> Tetradecanoyl-[acp]. Tetradecanoyl-[acp] + NAD+ <=> trans-Tetradec-2-enoyl-[acp] + NADH + H+ (R04966, EC 1.3.1.9). Catalysed by enoyl-[acyl-carrier protein] reductase / trans-2-enoyl-CoA reductase (NAD+): SAVERM_2367. Alternatively: Tetradecanoyl-[acp] + NADP+ <=> trans-Tetradec-2-enoyl-[acp] + NADPH + H+ (R04967, EC 1.3.1.104). Catalysed by enoyl-[acyl-carrier protein] reductase III: pks8-3.
(25) Tetradecanoyl-[acp] + Malonyl-[acyl-carrier protein] => 3-Oxohexadecanoyl-[acp]. Tetradecanoyl-[acp] + Malonyl-[acyl-carrier protein] <=> 3-Oxohexadecanoyl-[acp] + CO2 + Acyl-carrier protein (R04968, EC 2.3.1.179). Catalysed by 3-oxoacyl-[acyl-carrier-protein] synthase II: fabB1, fabB2, pks8-8, pks8-6.
(26) 3-Oxohexadecanoyl-[acp] <=> (3R)-3-Hydroxypalmitoyl-[acyl-carrier protein]. (3R)-3-Hydroxypalmitoyl-[acyl-carrier protein] + NADP+ <=> 3-Oxohexadecanoyl-[acp] + NADPH + H+ (R04543, EC 1.1.1.100). Catalysed by 3-oxoacyl-[acyl-carrier protein] reductase: SAVERM_6435, fabG7, fabG4, SAVERM_6197, pks9-7, fabG8, fabG9, SAVERM_2370, fabG3.
(27) (3R)-3-Hydroxypalmitoyl-[acyl-carrier protein] <=> trans-Hexadec-2-enoyl-[acp]. (3R)-3-Hydroxypalmitoyl-[acyl-carrier protein] <=> trans-Hexadec-2-enoyl-[acp] + H2O (R04544, EC 4.2.1.59). Catalysed by 3-hydroxyacyl-[acyl-carrier-protein] dehydratase: fabA.
(28) trans-Hexadec-2-enoyl-[acp] <=> Hexadecanoyl-[acp]. Hexadecanoyl-[acp] + NAD+ <=> trans-Hexadec-2-enoyl-[acp] + NADH + H+ (R04969, EC 1.3.1.9). Catalysed by enoyl-[acyl-carrier protein] reductase / trans-2-enoyl-CoA reductase (NAD+): SAVERM_2367. Alternatively: Hexadecanoyl-[acp] + NADP+ <=> trans-Hexadec-2-enoyl-[acp] + NADPH + H+ (R04970, EC 1.3.1.104). Catalysed by enoyl-[acyl-carrier protein] reductase III: pks8-3.

Reaction sequence 2 (genes listed for only part of it):
(1) Acetyl-CoA <=> Malonyl-CoA. ATP + Acetyl-CoA + HCO3- <=> ADP + Orthophosphate + Malonyl-CoA (R00742, EC 6.4.1.2). Catalysed by acetyl-CoA/propionyl-CoA/long-chain acyl-CoA carboxylase, biotin carboxylase, biotin carboxyl carrier protein: accA3 (SAVERM_3337).
(2) Malonyl-CoA => Malonyl-[acyl-carrier protein]. Malonyl-CoA + Acyl-carrier protein <=> CoA + Malonyl-[acyl-carrier protein] (R01626, EC 2.3.1.39). Catalysed by [acyl-carrier-protein] S-malonyltransferase: fabD (SAVERM_5788).
(3) From the substrate of step 1: Acetyl-CoA => Acetyl-[acyl-carrier protein]. Reaction R01624. No gene is listed for this step.
(4) Acetyl-[acyl-carrier protein] + Malonyl-[acyl-carrier protein] => Acetoacetyl-[acp]. Reaction R04355 (fabB1, fabB2, pks8-8, pks8-6), as in step 1 of reaction sequence 1.
- Alternative to steps 3-4: Acetyl-CoA + Malonyl-[acyl-carrier protein] => Acetoacetyl-[acp]. Acetyl-CoA + Malonyl-[acyl-carrier protein] <=> Acetoacetyl-[acp] + CoA + CO2 (R10707, EC 2.3.1.180). Catalysed by 3-oxoacyl-[acyl-carrier-protein] synthase III: fabH2 (SAVERM_1831), fabH1 (SAVERM_5787), fabH4 (SAVERM_609), fabH3 (SAVERM_2290).

Further reactions:
- Hexadecanoic acid => Palmitoyl-CoA. ATP + Hexadecanoic acid + CoA <=> AMP + Palmitoyl-CoA + Diphosphate (R01280, EC 6.2.1.3). Catalysed by long-chain-fatty-acid---CoA ligase: fadD15 (SAVERM_6612), fadD6 (SAVERM_1259), fadD1 (SAVERM_377), fadD14 (SAVERM_6069), fadD8 (SAVERM_1848), fadD12 (SAVERM_5562), fadD10 (SAVERM_4818), fadD7 (SAVERM_1603), fadD2 (SAVERM_605).
- Acyl-[acyl-carrier protein] + Malonyl-[acyl-carrier protein] => 3-Oxoacyl-[acyl-carrier protein]. Acyl-[acyl-carrier protein] + Malonyl-[acyl-carrier protein] <=> 3-Oxoacyl-[acyl-carrier protein] + CO2 + Acyl-carrier protein (R02768, EC 2.3.1.179). Catalysed by 3-oxoacyl-[acyl-carrier-protein] synthase II: fabB1, fabB2, pks8-8, pks8-6.
- 3-Oxoacyl-[acyl-carrier protein] <=> (3R)-3-Hydroxyacyl-[acyl-carrier protein]. (3R)-3-Hydroxyacyl-[acyl-carrier protein] + NADP+ <=> 3-Oxoacyl-[acyl-carrier protein] + NADPH + H+ (R02767, EC 1.1.1.100). Catalysed by 3-oxoacyl-[acyl-carrier protein] reductase: SAVERM_6435, fabG7, fabG4, SAVERM_6197, pks9-7, fabG8, fabG9, SAVERM_2370, fabG3.
- (3R)-3-Hydroxyacyl-[acyl-carrier protein] <=> trans-2,3-Dehydroacyl-[acyl-carrier protein]. (3R)-3-Hydroxyacyl-[acyl-carrier protein] <=> trans-2,3-Dehydroacyl-[acyl-carrier protein] + H2O (R10208, EC 4.2.1.59). Catalysed by 3-hydroxyacyl-[acyl-carrier-protein] dehydratase: fabA.
- trans-2,3-Dehydroacyl-[acyl-carrier protein] <=> Acyl-[acyl-carrier protein]. Acyl-[acyl-carrier protein] + NAD+ <=> trans-2,3-Dehydroacyl-[acyl-carrier protein] + NADH + H+ (R01403, EC 1.3.1.9). Catalysed by enoyl-[acyl-carrier protein] reductase / trans-2-enoyl-CoA reductase (NAD+): SAVERM_2367.
- Hexadecanoyl-[acp] + Malonyl-[acyl-carrier protein] => 3-Oxostearoyl-[acp]. Hexadecanoyl-[acp] + Malonyl-[acyl-carrier protein] <=> 3-Oxostearoyl-[acp] + Acyl-carrier protein + CO2 (R07762, EC 2.3.1.179). Catalysed by 3-oxoacyl-[acyl-carrier-protein] synthase II: fabB1, fabB2, pks8-8, pks8-6.
- 3-Oxostearoyl-[acp] <=> (3R)-3-Hydroxyoctadecanoyl-[acyl-carrier protein]. 3-Oxostearoyl-[acp] + NADPH + H+ <=> (3R)-3-Hydroxyoctadecanoyl-[acyl-carrier protein] + NADP+ (R07763, EC 1.1.1.100). Catalysed by 3-oxoacyl-[acyl-carrier protein] reductase: SAVERM_6435, fabG7, fabG4, SAVERM_6197, pks9-7, fabG8, fabG9, SAVERM_2370, fabG3.
- (3R)-3-Hydroxyoctadecanoyl-[acyl-carrier protein] <=> (2E)-Octadecenoyl-[acp]. (3R)-3-Hydroxyoctadecanoyl-[acyl-carrier protein] <=> (2E)-Octadecenoyl-[acp] + H2O (R07764, EC 2.3.1.-, 4.2.1.-). Catalysed by 3-hydroxyacyl-[acyl-carrier-protein] dehydratase: fabA.
- Octadecanoyl-[acyl-carrier protein] => Oleoyl-[acyl-carrier protein]. Octadecanoyl-[acyl-carrier protein] + 2 Reduced ferredoxin + Oxygen + 2 H+ <=> Oleoyl-[acyl-carrier protein] + 2 Oxidized ferredoxin + 2 H2O (R03370, EC 1.14.19.2). Catalysed by acyl-[acyl-carrier protein] desaturase: desA (SAVERM_1691).
- Hexadecanoyl-[acp] => Hexadecenoyl-[acyl-carrier protein]. Hexadecanoyl-[acp] + 2 Reduced ferredoxin + Oxygen + 2 H+ <=> Hexadecenoyl-[acyl-carrier protein] + 2 Oxidized ferredoxin + 2 H2O (R08161, EC 1.14.19.2). Catalysed by acyl-[acyl-carrier protein] desaturase: desA.
- Long-chain fatty acid => Long-chain acyl-CoA. ATP + Long-chain fatty acid + CoA <=> AMP + Diphosphate + Long-chain acyl-CoA (R00390, EC 6.2.1.3). Catalysed by long-chain-fatty-acid---CoA ligase: fadD15, fadD6, fadD1, fadD14, fadD8, fadD12, fadD10, fadD7, fadD2.

Other genes on the map:
- fabC1 (SAVERM_5786): putative acyl carrier protein [K02078]
- fabC3 (SAVERM_2291): putative acyl carrier protein [K02078]
- pks1-1 (SAVERM_7360): putative acyl carrier protein [K02078]
- fabC2 (SAVERM_608): putative acyl carrier protein [K02078]

Name of this pathway: Fatty acid biosynthesis - Streptomyces avermitilis
KEGG pathway sma00061
Class: Metabolism > Lipid metabolism

Modules complete in this genome:
- beta-Oxidation, acyl-CoA synthesis (M00086)
- Fatty acid biosynthesis, elongation (M00083)
